MapMan bin: Phytohormone action > abscisic acid > biosynthesis > zeaxanthin epoxidase (ABA1)
Species: Zea mays
Database: MapMan bin assignment (MapMan store resource 537)
Identifier: 11.1.1.1
Parent bin: Phytohormone action > abscisic acid > biosynthesis

Genes assigned to this bin (2):
- Zm00001d025545
- LOC100285076 (zeaxanthin epoxidase)
